Phospholipid metabolism in Legionella brunensis

Class: Lipid metabolism. Proteins placed by automatic annotation (unreviewed entries).

Member: acyl phosphate:glycerol-3-phosphate acyltransferase (EC 2.3.1.275). Genes: plsY (Lbru_2436, A0A0W0S4L0)
  an acyl phosphate + sn-glycerol 3-phosphate = a 1-acyl-sn-glycero-3-phosphate + phosphate [RHEA:34075]
Member: phosphate acyltransferase (EC 2.3.1.274). Genes: plsX (Lbru_2518, A0A0W0S4G0)
  a fatty acyl-[ACP] + phosphate = an acyl phosphate + holo-[ACP] [RHEA:42292]
